Glycerophospholipid metabolism in Patagioenas fasciata monilis

Class: Membrane lipid metabolism. Proteins placed by automatic annotation (unreviewed entries).

Member: glycerone-phosphate O-acyltransferase (EC 2.3.1.42). Genes: GNPAT (AV530_005288, A0A1V4JKQ8)
  dihydroxyacetone phosphate + hexadecanoyl-CoA = 1-hexadecanoylglycerone 3-phosphate + CoA [RHEA:40715]
  dihydroxyacetone phosphate + an acyl-CoA = a 1-acylglycerone 3-phosphate + CoA [RHEA:17657]
